Organism: Mus musculus
Copies in the complex: 2

## Function
Does not catalyze the synthesis of 1-aminocyclopropane-1-carboxylate but is capable of catalyzing the deamination of L-vinylglycine.

## Reactions catalysed
L-Alanine + Oxoglutaric acid <=> L-Glutamic acid + Pyruvic acid

Enzyme or complex: Alanine aminotransferase 2 (1-aminocyclopropane-1-carboxylate synthase-like protein 1, Accs, UniProt A2AIG8)